Cell cycle organisation > DNA replication > initiation > CDC45-recruitment factor (MCM10)
Solanum lycopersicum, MapMan bin assignment (PLAZA 5.0)

Identifier: 13.2.2.3
Parent bin: Cell cycle organisation > DNA replication > initiation

Genes assigned to this bin (1):
- LOC101255149 (uncharacterized LOC101255149)
